Pathway: beta-Alanine metabolism - Sphingomonas hankookensis
KEGG pathway shan00410
Organism: Sphingomonas hankookensis (Prokaryotes > Bacteria > Alphaproteobacteria > Sphingomonas)
Derived from the reference map by orthology, which does not show that the pathway is active here.
Class: Metabolism > Metabolism of other amino acids

Reactions
  Propenoyl-CoA <=> 3-Hydroxypropionyl-CoA. 3-Hydroxypropionyl-CoA <=> Propenoyl-CoA + H2O (R03045, EC 4.2.1.17). Catalysed by enoyl-CoA hydratase: PPZ50_16195.
  3-Oxopropanoate => Acetyl-CoA. 3-Oxopropanoate + CoA + NAD+ <=> Acetyl-CoA + CO2 + NADH + H+ (R00705, EC 1.2.1.18, 1.2.1.27). Catalysed by malonate-semialdehyde dehydrogenase (acetylating) / methylmalonate-semialdehyde dehydrogenase: PPZ50_16220.
  3-Oxopropanoate => Acetyl-CoA. 3-Oxopropanoate + CoA + NADP+ <=> Acetyl-CoA + CO2 + NADPH + H+ (R00706, EC 1.2.1.18). Catalysed by malonate-semialdehyde dehydrogenase (acetylating) / methylmalonate-semialdehyde dehydrogenase: PPZ50_16220.
  beta-Alanine => Pantothenate. ATP + (R)-Pantoate + beta-Alanine <=> AMP + Diphosphate + Pantothenate (R02473, EC 6.3.2.1). Catalysed by pantoate--beta-alanine ligase: panC (PPZ50_00445).
  3-Aminopropanal => beta-Alanine. 3-Aminopropanal + NAD+ + H2O <=> beta-Alanine + NADH + H+ (R00904, EC 1.2.1.3). Catalysed by aldehyde dehydrogenase (NAD+): PPZ50_10810.
  4-Aminobutyraldehyde => 4-Aminobutanoate. 4-Aminobutyraldehyde + NAD+ + H2O <=> 4-Aminobutanoate + NADH + H+ (R02549, EC 1.2.1.3). Catalysed by aldehyde dehydrogenase (NAD+): PPZ50_10810.
